L-histidine biosynthesis in Metabacillus lacus

Class: Amino-acid biosynthesis. Proteins placed by automatic annotation (unreviewed entries).

Sub-pathway: L-histidine from 5-phospho-alpha-D-ribose 1-diphosphate
Step 1 of 9: ATP phosphoribosyltransferase (EC 2.4.2.17). Genes: hisG (GJU40_09280, A0A7X2IZ64)
  1-(5-phospho-beta-D-ribosyl)-ATP + diphosphate = 5-phospho-alpha-D-ribose 1-diphosphate + ATP [RHEA:18473]
Step 3 of 9: phosphoribosyl-AMP cyclohydrolase (EC 3.5.4.19); phosphoribosyl-ATP diphosphatase (EC 3.6.1.31). Genes: hisI (GJU40_09250, A0A7X2LX98)
  1-(5-phospho-beta-D-ribosyl)-5'-AMP + H2O = 1-(5-phospho-beta-D-ribosyl)-5-[(5-phospho-beta-D-ribosylamino)methylideneamino]imidazole-4-carboxamide [RHEA:20049]
  1-(5-phospho-beta-D-ribosyl)-ATP + H2O = 1-(5-phospho-beta-D-ribosyl)-5'-AMP + diphosphate + H(+) [RHEA:22828]
Step 4 of 9: 1-(5-phosphoribosyl)-5-[(5-phosphoribosylamino)methylideneamino]imidazole-4-carboxamide isomerase (EC 5.3.1.16). Genes: hisA (GJU40_09260, A0A7X2LZU4)
  1-(5-phospho-beta-D-ribosyl)-5-[(5-phospho-beta-D-ribosylamino)methylideneamino]imidazole-4-carboxamide = 5-[(5-phospho-1-deoxy-D-ribulos-1-ylimino)methylamino]-1-(5-phospho-beta-D-ribosyl)imidazole-4-carboxamide [RHEA:15469]
Step 5 of 9: imidazole glycerol-phosphate synthase (EC 4.3.2.10). Genes: hisF (GJU40_09255, A0A7X2LYG9)
  5-[(5-phospho-1-deoxy-D-ribulos-1-ylimino)methylamino]-1-(5-phospho-beta-D-ribosyl)imidazole-4-carboxamide + L-glutamine = D-erythro-1-(imidazol-4-yl)glycerol 3-phosphate + 5-amino-1-(5-phospho-beta-D-ribosyl)imidazole-4-carboxamide + L-glutamate + H(+) [RHEA:24793]
Step 5 of 9: imidazole glycerol-phosphate synthase (EC 4.3.2.10); glutaminase (EC 3.5.1.2). Genes: hisH (GJU40_09265, A0A7X2LYZ5)
  5-[(5-phospho-1-deoxy-D-ribulos-1-ylimino)methylamino]-1-(5-phospho-beta-D-ribosyl)imidazole-4-carboxamide + L-glutamine = D-erythro-1-(imidazol-4-yl)glycerol 3-phosphate + 5-amino-1-(5-phospho-beta-D-ribosyl)imidazole-4-carboxamide + L-glutamate + H(+) [RHEA:24793]
  L-glutamine + H2O = L-glutamate + NH4(+) [RHEA:15889]
Step 6 of 9: imidazoleglycerol-phosphate dehydratase (EC 4.2.1.19). Genes: hisB (GJU40_09270, A0A7X2IZA9)
  D-erythro-1-(imidazol-4-yl)glycerol 3-phosphate = 3-(imidazol-4-yl)-2-oxopropyl phosphate + H2O [RHEA:11040]
Step 7 of 9: histidinol-phosphate transaminase (EC 2.6.1.9). Genes: hisC (GJU40_02255, A0A7X2IWM8), hisC (GJU40_06535, A0A7X2IYI9)
  L-histidinol phosphate + 2-oxoglutarate = 3-(imidazol-4-yl)-2-oxopropyl phosphate + L-glutamate [RHEA:23744]
Step 8 of 9: histidinol-phosphatase (EC 3.1.3.15). Genes: GJU40_02500 (A0A7X2IWM5), hisJ (GJU40_11385, A0A7X2IZP7)
  L-histidinol phosphate + H2O = L-histidinol + phosphate [RHEA:14465]
Step 9 of 9: histidinol dehydrogenase (EC 1.1.1.23). Genes: hisD (GJU40_09275, A0A7X2IZ47)
  L-histidinol + 2 NAD(+) + H2O = L-histidine + 2 NADH + 3 H(+) [RHEA:20641]

Not placed at a step:
Other members. Genes: hisZ (GJU40_09285, A0A7X2IZI8)
